Regulon: AALP_AA8G079500 targets
Species: Arabis alpina
Database: PlantRegMap
Method: promoter motif matches that lie in conserved elements or pass the FunTFBS conservation filter

Targets with a functional binding site (FunTFBS) (218):
AALP_AA3G214700, AALP_AA5G026300, AALP_AA6G105800, AALP_AA1G270700, AALP_AA1G066400, AALP_AA8G500900, AALP_AA1G119700, AALP_AA6G262900, AALP_AA1G091000, AALP_AA2G102700, AALP_AAs74635U001100, AALP_AA8G021100, AALP_AA7G027300, AALP_AA8G013800, AALP_AA6G067900, AALP_AA8G109000, AALP_AA8G505500, AALP_AA6G327100, AALP_AA6G062800, AALP_AA2G192600, AALP_AA2G218600, AALP_AA5G110900, AALP_AA8G485000, AALP_AA8G235300, AALP_AA1G313800,
AALP_AA6G202400, AALP_AA3G085100, AALP_AA8G301500, AALP_AA8G502300, AALP_AA8G068800, AALP_AA4G032800, AALP_AA3G062800, AALP_AA4G191600, AALP_AA3G092200, AALP_AA8G226900, AALP_AA2G119900, AALP_AA8G408600, AALP_AA7G158800, AALP_AA4G256400, AALP_AA4G176300, AALP_AA1G263600, AALP_AA6G327200, AALP_AA1G224600, AALP_AA8G454600, AALP_AA6G328500, AALP_AA8G166000, AALP_AA3G167600, AALP_AA1G131100, AALP_AA5G116500, AALP_AA1G292300,
AALP_AA7G220500, AALP_AA7G213100, AALP_AA3G110900, AALP_AA6G292900, AALP_AA8G091900, AALP_AA1G251500, AALP_AA8G300100, AALP_AA5G235200, AALP_AA6G177400, AALP_AA3G300500, AALP_AA1G199700, AALP_AA1G059000, AALP_AA8G498500, AALP_AA7G174400, AALP_AA4G120600, AALP_AA7G157000, AALP_AA5G141300, AALP_AA4G062600, AALP_AA2G215400, AALP_AA4G243600, AALP_AA4G199400, AALP_AA5G232900, AALP_AA3G215400, AALP_AA1G308800, AALP_AA2G222900,
AALP_AA2G094700, AALP_AA1G103000, AALP_AA3G109800, AALP_AA5G046500, AALP_AA3G219800, AALP_AA1G304300, AALP_AA6G265500, AALP_AAs51720U000500, AALP_AA8G232800, AALP_AA1G009000, AALP_AA6G277400, AALP_AA1G090900, AALP_AA3G070100, AALP_AA5G272700, AALP_AA8G120800, AALP_AA8G263100, AALP_AA3G320200, AALP_AA8G332800, AALP_AA3G160100, AALP_AA8G424500, AALP_AA8G095100, AALP_AA8G389100, AALP_AAs45999U000900, AALP_AA1G326600, AALP_AA6G355800,
AALP_AA8G129200, AALP_AA4G243300, AALP_AA5G053400, AALP_AA3G109900, AALP_AA8G349200, AALP_AA7G127200, AALP_AA6G101800, AALP_AA5G049400, AALP_AA5G066800, AALP_AA5G255300, AALP_AA1G254800, AALP_AA4G085400, AALP_AA1G268600, AALP_AA2G184900, AALP_AA2G085900, AALP_AA1G250200, AALP_AA3G178700, AALP_AA2G238000, AALP_AA5G022200, AALP_AA8G226000, AALP_AA3G007500, AALP_AA1G317400, AALP_AA8G114500, AALP_AA1G194000, AALP_AA4G001600,
AALP_AA1G227400, AALP_AA1G019300, AALP_AA1G324700, AALP_AA4G179500, AALP_AA8G150300, AALP_AA8G475500, AALP_AA7G003800, AALP_AAs68488U001100, AALP_AA1G184000, AALP_AA1G061200, AALP_AA4G089800, AALP_AA7G076200, AALP_AA8G136400, AALP_AA8G481100, AALP_AA3G108100, AALP_AA4G215000, AALP_AA8G134200, AALP_AAs72209U000500, AALP_AA5G158700, AALP_AA3G199600, AALP_AA2G030600, AALP_AA7G076000, AALP_AA7G114400, AALP_AA5G144800, AALP_AAs52747U000200,
AALP_AA1G018000, AALP_AA2G112300, AALP_AA5G252300, AALP_AA5G078200, AALP_AA3G132100, AALP_AA7G168400, AALP_AA2G153200, AALP_AA3G157700, AALP_AA8G477100, AALP_AA7G253500, AALP_AA2G100200, AALP_AA5G001100, AALP_AA7G083500, AALP_AA7G234100, AALP_AA4G193200, AALP_AA4G051700, AALP_AA3G337900, AALP_AA5G144200, AALP_AA8G321800, AALP_AA8G337900, AALP_AA3G125500, AALP_AA8G356900, AALP_AA1G188800, AALP_AA1G177500, AALP_AA3G126900,
AALP_AA7G127100, AALP_AA2G206900, AALP_AA7G109900, AALP_AA4G250200, AALP_AA3G153600, AALP_AA3G006400, AALP_AA3G375000, AALP_AA6G353600, AALP_AA6G335400, AALP_AA7G172100, AALP_AA8G225900, AALP_AA1G179900, AALP_AA3G265200, AALP_AA3G229300, AALP_AA1G324800, AALP_AA7G003900, AALP_AA8G429500, AALP_AA6G291600, AALP_AA8G149100, AALP_AA1G028500, AALP_AA8G325700, AALP_AA3G038700, AALP_AA8G352500, AALP_AA8G456900, AALP_AA1G090300,
AALP_AA8G314000, AALP_AA5G043100, AALP_AA5G017900, AALP_AA8G012300, AALP_AA5G124700, AALP_AA8G453900, AALP_AA8G030300, AALP_AA8G444800, AALP_AA2G117600, AALP_AA8G432000, AALP_AA8G131400, AALP_AA7G208900, AALP_AA5G148000, AALP_AA8G487400, AALP_AA2G027600, AALP_AA6G297000, AALP_AA1G211900, AALP_AA8G382900

Targets with a motif in a conserved element (207):
AALP_AA1G011200, AALP_AA1G018900, AALP_AA1G027000, AALP_AA1G029500, AALP_AA1G029700, AALP_AA1G035100, AALP_AA1G036800, AALP_AA1G056200, AALP_AA1G066500, AALP_AA1G094100, AALP_AA1G108500, AALP_AA1G111200, AALP_AA1G114500, AALP_AA1G115400, AALP_AA1G134400, AALP_AA1G137500, AALP_AA1G143000, AALP_AA1G151300, AALP_AA1G153600, AALP_AA1G157800, AALP_AA1G157900, AALP_AA1G158000, AALP_AA1G160900, AALP_AA1G161700, AALP_AA1G169300,
AALP_AA1G176900, AALP_AA1G207500, AALP_AA1G212100, AALP_AA1G227200, AALP_AA1G248700, AALP_AA1G272400, AALP_AA1G320900, AALP_AA2G017500, AALP_AA2G043300, AALP_AA2G104900, AALP_AA2G119000, AALP_AA2G135600, AALP_AA2G135700, AALP_AA2G219100, AALP_AA2G229400, AALP_AA2G231000, AALP_AA2G238200, AALP_AA2G245600, AALP_AA2G257300, AALP_AA3G004700, AALP_AA3G004800, AALP_AA3G008500, AALP_AA3G021000, AALP_AA3G032400, AALP_AA3G041300,
AALP_AA3G070900, AALP_AA3G079100, AALP_AA3G100400, AALP_AA3G131300, AALP_AA3G137400, AALP_AA3G144800, AALP_AA3G151600, AALP_AA3G160200, AALP_AA3G162500, AALP_AA3G162600, AALP_AA3G174500, AALP_AA3G175600, AALP_AA3G183000, AALP_AA3G202100, AALP_AA3G211800, AALP_AA3G245100, AALP_AA3G277800, AALP_AA3G284400, AALP_AA3G286200, AALP_AA3G301000, AALP_AA3G305900, AALP_AA3G321900, AALP_AA3G329300, AALP_AA3G341600, AALP_AA3G347200,
AALP_AA3G368700, AALP_AA3G368800, AALP_AA3G373400, AALP_AA3G376200, AALP_AA4G001500, AALP_AA4G001700, AALP_AA4G020100, AALP_AA4G027900, AALP_AA4G057300, AALP_AA4G057900, AALP_AA4G064500, AALP_AA4G075800, AALP_AA4G090900, AALP_AA4G105300, AALP_AA4G139600, AALP_AA4G183900, AALP_AA4G201400, AALP_AA4G202200, AALP_AA5G001300, AALP_AA5G010800, AALP_AA5G014700, AALP_AA5G026700, AALP_AA5G040200, AALP_AA5G042500, AALP_AA5G042600,
AALP_AA5G079000, AALP_AA5G088200, AALP_AA5G088300, AALP_AA5G115200, AALP_AA5G130500, AALP_AA5G136200, AALP_AA5G166300, AALP_AA5G170700, AALP_AA5G172700, AALP_AA5G204500, AALP_AA5G205500, AALP_AA5G205600, AALP_AA5G222800, AALP_AA5G238900, AALP_AA5G243000, AALP_AA5G246100, AALP_AA5G252200, AALP_AA5G259300, AALP_AA5G289700, AALP_AA5G289800, AALP_AA5G290100, AALP_AA5G290400, AALP_AA6G002900, AALP_AA6G016300, AALP_AA6G038500,
AALP_AA6G051300, AALP_AA6G056100, AALP_AA6G057300, AALP_AA6G086500, AALP_AA6G097300, AALP_AA6G125500, AALP_AA6G162800, AALP_AA6G183800, AALP_AA6G218100, AALP_AA6G219200, AALP_AA6G223900, AALP_AA6G227000, AALP_AA6G251100, AALP_AA6G253000, AALP_AA6G258200, AALP_AA6G263000, AALP_AA6G276000, AALP_AA6G293200, AALP_AA6G322400, AALP_AA6G330500, AALP_AA6G351000, AALP_AA7G065900, AALP_AA7G076100, AALP_AA7G109300, AALP_AA7G123500,
AALP_AA7G141200, AALP_AA7G161600, AALP_AA7G171000, AALP_AA7G186000, AALP_AA7G198500, AALP_AA7G217900, AALP_AA7G218500, AALP_AA7G218600, AALP_AA7G219200, AALP_AA7G273700, AALP_AA7G274700, AALP_AA7G275800, AALP_AA7G277100, AALP_AA8G007800, AALP_AA8G012200, AALP_AA8G032000, AALP_AA8G070100, AALP_AA8G079500, AALP_AA8G118800, AALP_AA8G131300, AALP_AA8G154900, AALP_AA8G160500, AALP_AA8G164400, AALP_AA8G171100, AALP_AA8G210700,
AALP_AA8G226400, AALP_AA8G226500, AALP_AA8G243400, AALP_AA8G247300, AALP_AA8G251400, AALP_AA8G262600, AALP_AA8G263800, AALP_AA8G288400, AALP_AA8G288800, AALP_AA8G308100, AALP_AA8G328300, AALP_AA8G337200, AALP_AA8G340000, AALP_AA8G342100, AALP_AA8G363000, AALP_AA8G371200, AALP_AA8G380000, AALP_AA8G380100, AALP_AA8G392300, AALP_AA8G394600, AALP_AA8G405000, AALP_AA8G422500, AALP_AA8G429700, AALP_AA8G446200, AALP_AA8G450300,
AALP_AA8G489400, AALP_AA8G516900, AALP_AAs42393U000600, AALP_AAs47067U000200, AALP_AAs47561U000800, AALP_AAs52369U000300, AALP_AAs55729U000200
